Oxidative phosphorylation - Boudabousia tangfeifanii
KEGG pathway avu00190
Organism: Boudabousia tangfeifanii (Prokaryotes > Bacteria > Actinomycetota > Boudabousia)
Derived from the reference map by orthology, which does not show that the pathway is active here.
Class: Metabolism > Energy metabolism

Reactions
* Ubiquinone + NADH + H+ => Ubiquinol + NAD+. Ubiquinone + NADH + H+ + 4 H+ <=> Ubiquinol + NAD+ + 4 H+ (R11945, EC 7.1.1.2). Catalysed by NADH-quinone oxidoreductase subunit A: BK816_01795; NADH-quinone oxidoreductase subunit B: BK816_01800.

Other genes on the map
* BK816_01805: NADH-quinone oxidoreductase subunit

Modules complete in this genome
* NADH:quinone oxidoreductase, prokaryotes (M00144)
* F-type ATPase, prokaryotes and chloroplasts (M00157)
